Organism: Ohtaekwangia koreensis. Proteins placed by automatic annotation (unreviewed entries).

Sub-pathway: glycine from L-threonine
Step 2 of 2: glycine C-acetyltransferase (EC 2.3.1.29). Genes: kbl (SAMN05660236_0147, A0A1T5IKR2)
  glycine + acetyl-CoA = (2S)-2-amino-3-oxobutanoate + CoA [RHEA:20736]

Pathway: L-threonine degradation via oxydo-reductase pathway (amino-acid degradation) in Ohtaekwangia koreensis.
